Heme biosynthesis in Stenotrophomonas maltophilia K279a

Genome GCF_000072485.1 (Gammaproteobacteria); 13 of 14 orthologous groups present.

- GlnS, Glutamyl-tRNA synthetase (COG0008; EC 6.1.1.17): SMLT_RS03970 (WP_012479204.1, 582 aa), SMLT_RS06925 (WP_012479577.1, 467 aa), SMLT_RS15815 (WP_012480843.1, 313 aa)
- HemA, Glutamyl-tRNA reductase (COG0373; EC 1.2.1.70): SMLT_RS04155 (WP_012479225.1, 427 aa)
- HemL, Glutamate-1-semialdehyde aminotransferase (COG0001; EC 5.4.3.8): SMLT_RS18455 (WP_012481173.1, 429 aa)
- HemB, Delta-aminolevulinic acid dehydratase (porphobilinogen synthase) (COG0113; EC 4.2.1.24): SMLT_RS21300 (WP_005414824.1, 329 aa)
- HemC, Porphobilinogen deaminase (COG0181; EC 2.5.1.61): SMLT_RS19660 (WP_012481329.1, 303 aa)
- HemD, Uroporphyrinogen-III synthase (COG1587; EC 4.2.1.75): SMLT_RS00775 (WP_044569338.1, 269 aa)
- HemE, Uroporphyrinogen-III decarboxylase (COG0407; EC 4.1.1.37): SMLT_RS17245 (WP_012481016.1, 360 aa)
- HemF, Coproporphyrinogen III oxidase, oxygen-dependent (COG0408; EC 1.3.3.3): SMLT_RS21735 (WP_012481613.1, 298 aa)
- HemN, Coproporphyrinogen III oxidase, SAM-dependent (COG0635; EC 1.3.98.3): SMLT_RS08140 (WP_012479716.1, 469 aa), SMLT_RS13185 (WP_044570336.1, 404 aa), SMLT_RS18380 (WP_012481164.1, 408 aa)
- FldA, Protoporphyrinogen IX dehydrogenase (menaquionone) (COG0716; EC 1.3.5.3): SMLT_RS13510 (WP_032966060.1, 159 aa)
- HemY, Protoporphyrinogen IX oxidase (COG1232; EC 1.3.3.4): SMLT_RS03000 (WP_012479066.1, 435 aa)
- HemJ, Protoporphyrinogen oxidase HemJ (COG1981; EC 1.3.99.-): SMLT_RS07140 (WP_012479604.1, 151 aa)
- HemH, Protoheme ferro-lyase (ferrochelatase) (COG0276; EC 4.99.1.1): SMLT_RS22010 (WP_012481653.1, 320 aa)
Not found in this genome: CysG2 (COG1648)
